Organism: Rattus norvegicus (translated from human by orthology)

Regulation collected from pathway and interaction resources:
1. Il1a (Interleukin-1 alpha) activates [this gene product] [CellChatDB, CellTalkDB, DLRP, EMBRACE, Fantom5, HINT, HPMR, HPRD, InnateDB, IntAct, KEGG, NetPath, Ramilowski2015, SPIKE, STRING, UniProt, Wang, connectomeDB2020, iTALK; PMID 78780467878046, 7878046, 16971486, 1833184, 23395675, 25241761, 9862719]
2. A0A8I6A5V4 inhibits (majority of sources) or activates [this gene product] [CellChatDB, CellTalkDB, DLRP, EMBRACE, Fantom5, HINT, HPMR, HPRD, InnateDB, KEGG, NetPath, Ramilowski2015, SIGNOR, SPIKE, STRING, UniProt, Wang, connectomeDB2020, iTALK; PMID 7878046, 8332913, 1833184, 20802483, 788]
3. Il1rn activates [this gene product] [CellTalkDB, DLRP, EMBRACE, Fantom5, HPRD, ICELLNET, InnateDB, KEGG, NetPath, Ramilowski2015, SPIKE, STRING, Wang, connectomeDB2020, iTALK; PMID 1834644, 20959797, 24332029, 1833184, 7878046]
4. Signalling regulators without a cited paper, each inhibits [this gene product]: A6KQJ8 [Wang]
5. Signalling regulators without a cited paper, each activates [this gene product]: Il1r1 [KEGG]
6. A0A0G2JSI8 regulates transcription of [this gene product] [HTRIdb; PMID 20610535]
7. A6HQV2 induces transcription of [this gene product] [TRRUST, DoRothEA confidence D; PMID 16880536]
8. Binding partners, no direction known: A6JRY5 [HINT, HPRD, InnateDB, NetPath, Wang; PMID 20802483, 9862719]

Target: Il1r2
Identifier: A0A0H2UHL7